Coenzyme A biosynthesis in Streptococcus oralis subsp. dentisani

Class: Cofactor biosynthesis. Proteins placed by automatic annotation (unreviewed entries).

Sub-pathway: CoA from (R)-pantothenate
Step 1 of 5: pantothenate kinase (EC 2.7.1.33). Genes: coaA (CYK16_05310, A0A2I1UF95)
  (R)-pantothenate + ATP = (R)-4'-phosphopantothenate + ADP + H(+) [RHEA:16373]
Step 4 of 5: pantetheine-phosphate adenylyltransferase (EC 2.7.7.3). Genes: coaD (CYK16_07100, A0A2I1UD51)
  (R)-4'-phosphopantetheine + ATP + H(+) = 3'-dephospho-CoA + diphosphate [RHEA:19801]
Step 5 of 5: dephospho-CoA kinase (EC 2.7.1.24). Genes: coaE (CYK16_03080, A0A2I1UE36)
  3'-dephospho-CoA + ATP = ADP + CoA + H(+) [RHEA:18245]
